A KEGG organism pathway
Organism: Yersinia canariae (Prokaryotes > Bacteria > Enterobacteria > Yersinia)
The steps and any description are KEGG's general ones. This genome's genes are matched to them by orthology.

Reaction sequence 1:
1. alpha-D-Glucose => alpha-D-Glucose 6-phosphate. ATP + alpha-D-Glucose <=> ADP + alpha-D-Glucose 6-phosphate (R01786, EC 2.7.1.2). Catalysed by glucokinase: F0T03_06865.
2. alpha-D-Glucose 6-phosphate <=> D-Fructose 6-phosphate (R13199, EC 5.3.1.9). Catalysed by glucose-6-phosphate isomerase: F0T03_19925.
3. D-Fructose 6-phosphate => D-Fructose 1,6-bisphosphate. ATP + D-Fructose 6-phosphate <=> ADP + D-Fructose 1,6-bisphosphate (R00756, EC 2.7.1.11). Catalysed by 6-phosphofructokinase 1: pfkA (F0T03_00455).
4. D-Fructose 1,6-bisphosphate <=> Glycerone phosphate + D-Glyceraldehyde 3-phosphate (R01068, EC 4.1.2.13). Catalysed by fructose-bisphosphate aldolase, class II: fbaA (F0T03_17640).
5. Glycerone phosphate <=> D-Glyceraldehyde 3-phosphate. D-Glyceraldehyde 3-phosphate <=> Glycerone phosphate (R01015, EC 5.3.1.1). Catalysed by triosephosphate isomerase (TIM): tpiA (F0T03_00470).
6. D-Glyceraldehyde 3-phosphate <=> 3-Phospho-D-glyceroyl phosphate. D-Glyceraldehyde 3-phosphate + Orthophosphate + NAD+ <=> 3-Phospho-D-glyceroyl phosphate + NADH + H+ (R01061, EC 1.2.1.12). Catalysed by glyceraldehyde 3-phosphate dehydrogenase (phosphorylating): gapA (F0T03_11540).
7. 3-Phospho-D-glyceroyl phosphate <=> 3-Phospho-D-glycerate. ATP + 3-Phospho-D-glycerate <=> ADP + 3-Phospho-D-glyceroyl phosphate (R01512, EC 2.7.2.3). Catalysed by phosphoglycerate kinase: F0T03_17645.
8. 3-Phospho-D-glycerate <=> 2-Phospho-D-glycerate. 2-Phospho-D-glycerate <=> 3-Phospho-D-glycerate (R01518, EC 5.4.2.11, 5.4.2.12). Catalysed by 2,3-bisphosphoglycerate-dependent phosphoglycerate mutase: gpmA (F0T03_15220); 2,3-bisphosphoglycerate-independent phosphoglycerate mutase: gpmM (F0T03_00395); 2,3-bisphosphoglycerate-dependent phosphoglycerate mutase: gpmB (F0T03_03565).
9. 2-Phospho-D-glycerate <=> Phosphoenolpyruvate. 2-Phospho-D-glycerate <=> Phosphoenolpyruvate + H2O (R00658, EC 4.2.1.11). Catalysed by enolase 1/2/3: F0T03_04315.
10. Phosphoenolpyruvate => Pyruvate. ATP + Pyruvate <=> ADP + Phosphoenolpyruvate (R00200, EC 2.7.1.40). Catalysed by pyruvate kinase: pykF (F0T03_10220), pyk (F0T03_11735).

Reaction sequence 2:
1. Oxaloacetate => Phosphoenolpyruvate. ATP + Oxaloacetate <=> ADP + Phosphoenolpyruvate + CO2 (R00341, EC 4.1.1.49). Catalysed by phosphoenolpyruvate carboxykinase (ATP): pckA (F0T03_20755).
2. Phosphoenolpyruvate <=> 2-Phospho-D-glycerate. Reaction R00658 (F0T03_04315), as in step 9 of reaction sequence 1.
3. 2-Phospho-D-glycerate <=> 3-Phospho-D-glycerate. Reaction R01518 (gpmA, gpmM, gpmB), as in step 8 of reaction sequence 1.
4. 3-Phospho-D-glycerate <=> 3-Phospho-D-glyceroyl phosphate. Reaction R01512 (F0T03_17645), as in step 7 of reaction sequence 1.
5. 3-Phospho-D-glyceroyl phosphate <=> D-Glyceraldehyde 3-phosphate. Reaction R01061 (gapA), as in step 6 of reaction sequence 1.
6. D-Glyceraldehyde 3-phosphate <=> Glycerone phosphate. Reaction R01015 (tpiA), as in step 5 of reaction sequence 1.
7. Glycerone phosphate + D-Glyceraldehyde 3-phosphate <=> D-Fructose 1,6-bisphosphate. Reaction R01068 (fbaA), as in step 4 of reaction sequence 1.
8. D-Fructose 1,6-bisphosphate => D-Fructose 6-phosphate. D-Fructose 1,6-bisphosphate + H2O <=> D-Fructose 6-phosphate + Orthophosphate (R00762, EC 3.1.3.11). Catalysed by fructose-1,6-bisphosphatase II: glpX (F0T03_00495); fructose-1,6-bisphosphatase I: F0T03_02620.

Reaction sequence 3:
1. Pyruvate + Thiamin diphosphate => 2-(alpha-Hydroxyethyl)thiamine diphosphate. Pyruvate + Thiamin diphosphate <=> 2-(alpha-Hydroxyethyl)thiamine diphosphate + CO2 (R00014, EC 1.2.4.1). Catalysed by pyruvate dehydrogenase E1 component: aceE (F0T03_04085).
2. 2-(alpha-Hydroxyethyl)thiamine diphosphate + Enzyme N6-(lipoyl)lysine <=> [Dihydrolipoyllysine-residue acetyltransferase] S-acetyldihydrolipoyllysine + Thiamin diphosphate (R03270, EC 1.2.4.1). Catalysed by pyruvate dehydrogenase E1 component: aceE.
3. [Dihydrolipoyllysine-residue acetyltransferase] S-acetyldihydrolipoyllysine <=> Acetyl-CoA + Enzyme N6-(dihydrolipoyl)lysine. Acetyl-CoA + Enzyme N6-(dihydrolipoyl)lysine <=> CoA + [Dihydrolipoyllysine-residue acetyltransferase] S-acetyldihydrolipoyllysine (R02569, EC 2.3.1.12). Catalysed by pyruvate dehydrogenase E2 component (dihydrolipoyllysine-residue acetyltransferase): aceF (F0T03_04090).
- Alternative to steps 1-3: Pyruvate => Acetyl-CoA. Pyruvate + CoA + NAD+ <=> Acetyl-CoA + CO2 + NADH + H+ (R00209, EC 1.2.1.104). Catalysed by pyruvate dehydrogenase E1 component: aceE; dihydrolipoyl dehydrogenase: lpdA (F0T03_04095), F0T03_00645; pyruvate dehydrogenase E2 component (dihydrolipoyllysine-residue acetyltransferase): aceF. Alternatively: 2 Reduced ferredoxin + Acetyl-CoA + CO2 + 2 H+ <=> 2 Oxidized ferredoxin + Pyruvate + CoA (R01196, EC 1.2.7.1). Catalysed by pyruvate-ferredoxin/flavodoxin oxidoreductase: nifJ (F0T03_10560). Alternatively: Pyruvate + CoA + Oxidized flavodoxin <=> Acetyl-CoA + CO2 + Reduced flavodoxin (R10866, EC 1.2.8.1). Catalysed by pyruvate-ferredoxin/flavodoxin oxidoreductase: nifJ.
4. Enzyme N6-(dihydrolipoyl)lysine <=> Enzyme N6-(lipoyl)lysine. Enzyme N6-(dihydrolipoyl)lysine + NAD+ <=> Enzyme N6-(lipoyl)lysine + NADH + H+ (R07618, EC 1.8.1.4). Catalysed by dihydrolipoyl dehydrogenase: lpdA, F0T03_00645.

Further reactions:
- alpha-D-Glucose <=> beta-D-Glucose (R01602, EC 5.1.3.3). Catalysed by aldose 1-epimerase: galM (F0T03_15195).
- beta-D-Glucose => beta-D-Glucose 6-phosphate. ATP + beta-D-Glucose <=> ADP + beta-D-Glucose 6-phosphate (R01600, EC 2.7.1.2). Catalysed by glucokinase: F0T03_06865.
- alpha-D-Glucose 6-phosphate <=> beta-D-Glucose 6-phosphate (R02739, EC 5.1.3.15, 5.3.1.9). Catalysed by glucose-6-phosphate 1-epimerase: F0T03_11545; glucose-6-phosphate isomerase: F0T03_19925.
- alpha-D-Glucose 6-phosphate <=> beta-D-Fructose 6-phosphate (R02740, EC 5.3.1.9). Catalysed by glucose-6-phosphate isomerase: F0T03_19925.
- Pyruvate <=> Phosphoenolpyruvate. ATP + Pyruvate + H2O <=> AMP + Phosphoenolpyruvate + Orthophosphate (R00199, EC 2.7.9.2). Catalysed by pyruvate, water dikinase: ppsA (F0T03_10150).
- Acetate => Acetyl-CoA. ATP + Acetate + CoA <=> AMP + Diphosphate + Acetyl-CoA (R00235, EC 6.2.1.1). Catalysed by acetyl-CoA synthetase: acs (F0T03_01430).
- Ethanol <=> Acetaldehyde. Ethanol + NADP+ <=> Acetaldehyde + NADPH + H+ (R00746, EC 1.1.1.2). Catalysed by alcohol dehydrogenase (NADP+): F0T03_19215.
- Ethanol <=> Acetaldehyde. Ethanol + NAD+ <=> Acetaldehyde + NADH + H+ (R00754, EC 1.1.1.1). Catalysed by S-(hydroxymethyl)glutathione dehydrogenase / alcohol dehydrogenase: F0T03_14490; acetaldehyde dehydrogenase / alcohol dehydrogenase: adhE (F0T03_11420).
- D-Glucose 1-phosphate => alpha-D-Glucose. D-Glucose 1-phosphate + H2O <=> alpha-D-Glucose + Orthophosphate (R00947, EC 3.1.3.10). Catalysed by glucose-1-phosphatase: F0T03_07435; glucose-1-phosphatase: yihX (F0T03_00180).
- D-Glucose 1-phosphate <=> alpha-D-Glucose 6-phosphate (R00959, EC 5.4.2.2). Catalysed by phosphoglucomutase: F0T03_15470.
- D-Glucose => alpha-D-Glucose 6-phosphate. Protein N(pi)-phospho-L-histidine + D-Glucose <=> Protein histidine + alpha-D-Glucose 6-phosphate (R02738, EC 2.7.1.199). Catalysed by sugar PTS system EIIA component: F0T03_06430; glucose PTS system EIICB or EIICBA component: ptsG (F0T03_09065); maltose/glucose PTS system EIICB component: F0T03_10950.
- Salicin => Salicin 6-phosphate. Protein N(pi)-phospho-L-histidine + Salicin <=> Protein histidine + Salicin 6-phosphate (R04394, EC 2.7.1.-). Catalysed by beta-glucoside (arbutin/salicin/cellobiose) PTS system EIICB component: ascF (F0T03_07060); sugar PTS system EIIA component: F0T03_06430.
- Salicin 6-phosphate => beta-D-Glucose 6-phosphate. Salicin 6-phosphate + H2O <=> Salicyl alcohol + beta-D-Glucose 6-phosphate (R05134, EC 3.2.1.86). Catalysed by 6-phospho-beta-glucosidase: F0T03_20615; 6-phospho-beta-glucosidase: F0T03_05365, ascB (F0T03_06965), F0T03_07065, F0T03_07415, F0T03_07945.
- Arbutin => Arbutin 6-phosphate. Protein N(pi)-phospho-L-histidine + Arbutin <=> Protein histidine + Arbutin 6-phosphate (R05132, EC 2.7.1.-). Catalysed by beta-glucoside (arbutin/salicin/cellobiose) PTS system EIICB component: ascF; sugar PTS system EIIA component: F0T03_06430.
- Arbutin 6-phosphate => beta-D-Glucose 6-phosphate. Arbutin 6-phosphate + H2O <=> Hydroquinone + beta-D-Glucose 6-phosphate (R05133, EC 3.2.1.86). Catalysed by 6-phospho-beta-glucosidase: F0T03_20615; 6-phospho-beta-glucosidase: F0T03_05365, ascB, F0T03_07065, F0T03_07415, F0T03_07945.

Compounds on the reference map, across all species:
Pyruvate; Acetyl-CoA; D-Glucose; Acetate; Oxaloacetate; Thiamin diphosphate; Phosphoenolpyruvate; Acetaldehyde; D-Fructose 6-phosphate; D-Glucose 1-phosphate; Glycerone phosphate; D-Glyceraldehyde 3-phosphate; (S)-Lactate; 3-Phospho-D-glycerate; beta-D-Glucose; 3-Phospho-D-glyceroyl phosphate; alpha-D-Glucose; D-Fructose 1,6-bisphosphate; Ethanol; 2-Phospho-D-glycerate; alpha-D-Glucose 6-phosphate; 2,3-Bisphospho-D-glycerate; beta-D-Glucose 6-phosphate; Salicin; 2-(alpha-Hydroxyethyl)thiamine diphosphate; Arbutin; Arbutin 6-phosphate; Salicin 6-phosphate; Enzyme N6-(lipoyl)lysine; Enzyme N6-(dihydrolipoyl)lysine; [Dihydrolipoyllysine-residue acetyltransferase] S-acetyldihydrolipoyllysine

Name of this pathway: Glycolysis / Gluconeogenesis - Yersinia canariae
KEGG pathway yca00010
Class: Metabolism > Carbohydrate metabolism

Glycolysis is the process of converting glucose into pyruvate and generating small amounts of ATP (energy) and NADH (reducing power). It is a central pathway that produces important precursor metabolites: six-carbon compounds of glucose-6P and fructose-6P and three-carbon compounds of glycerone-P, glyceraldehyde-3P, glycerate-3P, phosphoenolpyruvate, and pyruvate. Acetyl-CoA, another important precursor metabolite, is produced by oxidative decarboxylation of pyruvate. When the enzyme genes of this pathway are examined in completely sequenced genomes, the reaction steps of three-carbon compounds from glycerone-P to pyruvate form a conserved core module, which is found in almost all organisms and which sometimes contains operon structures in bacterial genomes. Gluconeogenesis is a synthesis pathway of glucose from noncarbohydrate precursors. It is essentially a reversal of glycolysis with minor variations of alternative paths.

Modules complete in this genome:
- Glycolysis, core module involving three-carbon compounds (M00002)
- Gluconeogenesis, oxaloacetate => fructose-6P (M00003)
- Glycolysis (Embden-Meyerhof pathway), glucose => pyruvate (M00001)
- Pyruvate oxidation, pyruvate => acetyl-CoA (M00307)

Related pathways:
- Citrate cycle (TCA cycle); Pentose phosphate pathway; Starch and sucrose metabolism; Pyruvate metabolism; Propanoate metabolism; Carbon fixation by Calvin cycle
